MapMan bin: Lipid metabolism > fatty acid biosynthesis > acetyl-CoA generation > plastidial pyruvate dehydrogenase complex > E1 pyruvate dehydrogenase subcomplex > subunit alpha
Species: Cardamine hirsuta
Database: MapMan bin assignment (PLAZA 5.0)
Identifier: 5.1.2.2.1.1
Parent bin: Lipid metabolism > fatty acid biosynthesis > acetyl-CoA generation > plastidial pyruvate dehydrogenase complex > E1 pyruvate dehydrogenase subcomplex

Genes assigned to this bin (1):
- CARHR001370
